Triacylglycerol degradation in Erpetoichthys calabaricus

Class: Glycerolipid metabolism. Proteins placed by automatic annotation (unreviewed entries).

Member: triacylglycerol lipase (EC 3.1.1.3); hormone-sensitive lipase (EC 3.1.1.79). Genes: LOC114667928 (A0A8C4T6S2)
  a triacylglycerol + H2O = a diacylglycerol + a fatty acid + H(+) [RHEA:12044]
  1-(9Z-octadecenoyl)-glycerol + H2O = glycerol + (9Z)-octadecenoate + H(+) [RHEA:38487]
  1,2,3-tri-(9Z-octadecenoyl)-glycerol + H2O = di-(9Z)-octadecenoylglycerol + (9Z)-octadecenoate + H(+) [RHEA:38575]
  1,2-di-(9Z-octadecenoyl)-glycerol + (9Z)-octadecenoate + H(+) = 1,2,3-tri-(9Z-octadecenoyl)-glycerol + H2O [RHEA:38379]
  2-(9Z-octadecenoyl)-glycerol + H2O = glycerol + (9Z)-octadecenoate + H(+) [RHEA:38491]
  2-(5Z,8Z,11Z,14Z-eicosatetraenoyl)-glycerol + H2O = glycerol + (5Z,8Z,11Z,14Z)-eicosatetraenoate + H(+) [RHEA:26132]
  1,2-di-(9Z-octadecenoyl)-sn-glycerol + H2O = (9Z-octadecenoyl)-glycerol + (9Z)-octadecenoate + H(+) [RHEA:39935]
  all-trans-retinyl hexadecanoate + H2O = all-trans-retinol + hexadecanoate + H(+) [RHEA:13933]
  a diacylglycerol + H2O = a monoacylglycerol + a fatty acid + H(+) [RHEA:32731]
  cholesteryl (9Z-octadecenoate) + H2O = cholesterol + (9Z)-octadecenoate + H(+) [RHEA:33875]
  2,3-di-(9Z)-octadecenoyl-sn-glycerol + H2O = 2-(9Z-octadecenoyl)-glycerol + (9Z)-octadecenoate + H(+) [RHEA:38383]
  1,2-di-(9Z-octadecenoyl)-glycerol + H2O = 2-(9Z-octadecenoyl)-glycerol + (9Z)-octadecenoate + H(+) [RHEA:38659]
  a monoacylglycerol + H2O = glycerol + a fatty acid + H(+) [RHEA:15245]
  1,2-di-(9Z-octadecenoyl)-glycerol + H2O = (9Z-octadecenoyl)-glycerol + (9Z)-octadecenoate + H(+) [RHEA:38455]
  1-O-hexadecyl-2-acetyl-sn-glycerol + H2O = 1-O-hexadecyl-sn-glycerol + acetate + H(+) [RHEA:38563]
  1,3-di-(9Z-octadecenoyl)-glycerol + H2O = 1-(9Z-octadecenoyl)-glycerol + (9Z)-octadecenoate + H(+) [RHEA:39939]
Member: triacylglycerol lipase (EC 3.1.1.3); hormone-sensitive lipase (EC 3.1.1.79). Genes: LOC114667928 (A0A8C4T8X3)
  a triacylglycerol + H2O = a diacylglycerol + a fatty acid + H(+) [RHEA:12044]
  1-(9Z-octadecenoyl)-glycerol + H2O = glycerol + (9Z)-octadecenoate + H(+) [RHEA:38487]
  1,2,3-tri-(9Z-octadecenoyl)-glycerol + H2O = di-(9Z)-octadecenoylglycerol + (9Z)-octadecenoate + H(+) [RHEA:38575]
  2-(9Z-octadecenoyl)-glycerol + H2O = glycerol + (9Z)-octadecenoate + H(+) [RHEA:38491]
  1,2-di-(9Z-octadecenoyl)-glycerol + (9Z)-octadecenoate + H(+) = 1,2,3-tri-(9Z-octadecenoyl)-glycerol + H2O [RHEA:38379]
  2-(5Z,8Z,11Z,14Z-eicosatetraenoyl)-glycerol + H2O = glycerol + (5Z,8Z,11Z,14Z)-eicosatetraenoate + H(+) [RHEA:26132]
  a monoacylglycerol + H2O = glycerol + a fatty acid + H(+) [RHEA:15245]
  all-trans-retinyl hexadecanoate + H2O = all-trans-retinol + hexadecanoate + H(+) [RHEA:13933]
  1,3-di-(9Z-octadecenoyl)-glycerol + H2O = 1-(9Z-octadecenoyl)-glycerol + (9Z)-octadecenoate + H(+) [RHEA:39939]
  cholesteryl (9Z-octadecenoate) + H2O = cholesterol + (9Z)-octadecenoate + H(+) [RHEA:33875]
  2,3-di-(9Z)-octadecenoyl-sn-glycerol + H2O = 2-(9Z-octadecenoyl)-glycerol + (9Z)-octadecenoate + H(+) [RHEA:38383]
  1,2-di-(9Z-octadecenoyl)-glycerol + H2O = 2-(9Z-octadecenoyl)-glycerol + (9Z)-octadecenoate + H(+) [RHEA:38659]
  1-O-hexadecyl-2-acetyl-sn-glycerol + H2O = 1-O-hexadecyl-sn-glycerol + acetate + H(+) [RHEA:38563]
  a diacylglycerol + H2O = a monoacylglycerol + a fatty acid + H(+) [RHEA:32731]
  1,2-di-(9Z-octadecenoyl)-glycerol + H2O = (9Z-octadecenoyl)-glycerol + (9Z)-octadecenoate + H(+) [RHEA:38455]
  1,2-di-(9Z-octadecenoyl)-sn-glycerol + H2O = (9Z-octadecenoyl)-glycerol + (9Z)-octadecenoate + H(+) [RHEA:39935]
Member: triacylglycerol lipase (EC 3.1.1.3); hormone-sensitive lipase (EC 3.1.1.79). Genes: LOC114667928 (A0A8C4T6F1)
  a triacylglycerol + H2O = a diacylglycerol + a fatty acid + H(+) [RHEA:12044]
  1-(9Z-octadecenoyl)-glycerol + H2O = glycerol + (9Z)-octadecenoate + H(+) [RHEA:38487]
  1,2,3-tri-(9Z-octadecenoyl)-glycerol + H2O = di-(9Z)-octadecenoylglycerol + (9Z)-octadecenoate + H(+) [RHEA:38575]
  2-(9Z-octadecenoyl)-glycerol + H2O = glycerol + (9Z)-octadecenoate + H(+) [RHEA:38491]
  1,2-di-(9Z-octadecenoyl)-glycerol + (9Z)-octadecenoate + H(+) = 1,2,3-tri-(9Z-octadecenoyl)-glycerol + H2O [RHEA:38379]
  2-(5Z,8Z,11Z,14Z-eicosatetraenoyl)-glycerol + H2O = glycerol + (5Z,8Z,11Z,14Z)-eicosatetraenoate + H(+) [RHEA:26132]
  a monoacylglycerol + H2O = glycerol + a fatty acid + H(+) [RHEA:15245]
  1,2-di-(9Z-octadecenoyl)-sn-glycerol + H2O = (9Z-octadecenoyl)-glycerol + (9Z)-octadecenoate + H(+) [RHEA:39935]
  1-O-hexadecyl-2-acetyl-sn-glycerol + H2O = 1-O-hexadecyl-sn-glycerol + acetate + H(+) [RHEA:38563]
  2,3-di-(9Z)-octadecenoyl-sn-glycerol + H2O = 2-(9Z-octadecenoyl)-glycerol + (9Z)-octadecenoate + H(+) [RHEA:38383]
  1,2-di-(9Z-octadecenoyl)-glycerol + H2O = 2-(9Z-octadecenoyl)-glycerol + (9Z)-octadecenoate + H(+) [RHEA:38659]
  cholesteryl (9Z-octadecenoate) + H2O = cholesterol + (9Z)-octadecenoate + H(+) [RHEA:33875]
  1,2-di-(9Z-octadecenoyl)-glycerol + H2O = (9Z-octadecenoyl)-glycerol + (9Z)-octadecenoate + H(+) [RHEA:38455]
  1,3-di-(9Z-octadecenoyl)-glycerol + H2O = 1-(9Z-octadecenoyl)-glycerol + (9Z)-octadecenoate + H(+) [RHEA:39939]
  a diacylglycerol + H2O = a monoacylglycerol + a fatty acid + H(+) [RHEA:32731]
  all-trans-retinyl hexadecanoate + H2O = all-trans-retinol + hexadecanoate + H(+) [RHEA:13933]
Member: triacylglycerol lipase (EC 3.1.1.3); hormone-sensitive lipase (EC 3.1.1.79). Genes: LOC114667928 (A0A8C4T5F8)
  a triacylglycerol + H2O = a diacylglycerol + a fatty acid + H(+) [RHEA:12044]
  1-(9Z-octadecenoyl)-glycerol + H2O = glycerol + (9Z)-octadecenoate + H(+) [RHEA:38487]
  1,2,3-tri-(9Z-octadecenoyl)-glycerol + H2O = di-(9Z)-octadecenoylglycerol + (9Z)-octadecenoate + H(+) [RHEA:38575]
  2-(9Z-octadecenoyl)-glycerol + H2O = glycerol + (9Z)-octadecenoate + H(+) [RHEA:38491]
  1,2-di-(9Z-octadecenoyl)-glycerol + (9Z)-octadecenoate + H(+) = 1,2,3-tri-(9Z-octadecenoyl)-glycerol + H2O [RHEA:38379]
  2-(5Z,8Z,11Z,14Z-eicosatetraenoyl)-glycerol + H2O = glycerol + (5Z,8Z,11Z,14Z)-eicosatetraenoate + H(+) [RHEA:26132]
  a monoacylglycerol + H2O = glycerol + a fatty acid + H(+) [RHEA:15245]
  1,3-di-(9Z-octadecenoyl)-glycerol + H2O = 1-(9Z-octadecenoyl)-glycerol + (9Z)-octadecenoate + H(+) [RHEA:39939]
  2,3-di-(9Z)-octadecenoyl-sn-glycerol + H2O = 2-(9Z-octadecenoyl)-glycerol + (9Z)-octadecenoate + H(+) [RHEA:38383]
  1,2-di-(9Z-octadecenoyl)-glycerol + H2O = 2-(9Z-octadecenoyl)-glycerol + (9Z)-octadecenoate + H(+) [RHEA:38659]
  1,2-di-(9Z-octadecenoyl)-glycerol + H2O = (9Z-octadecenoyl)-glycerol + (9Z)-octadecenoate + H(+) [RHEA:38455]
  cholesteryl (9Z-octadecenoate) + H2O = cholesterol + (9Z)-octadecenoate + H(+) [RHEA:33875]
  a diacylglycerol + H2O = a monoacylglycerol + a fatty acid + H(+) [RHEA:32731]
  1-O-hexadecyl-2-acetyl-sn-glycerol + H2O = 1-O-hexadecyl-sn-glycerol + acetate + H(+) [RHEA:38563]
  1,2-di-(9Z-octadecenoyl)-sn-glycerol + H2O = (9Z-octadecenoyl)-glycerol + (9Z)-octadecenoate + H(+) [RHEA:39935]
  all-trans-retinyl hexadecanoate + H2O = all-trans-retinol + hexadecanoate + H(+) [RHEA:13933]
Member: triacylglycerol lipase (EC 3.1.1.3); hormone-sensitive lipase (EC 3.1.1.79). Genes: LOC114667928 (A0A8C4T6X5)
  a triacylglycerol + H2O = a diacylglycerol + a fatty acid + H(+) [RHEA:12044]
  1-(9Z-octadecenoyl)-glycerol + H2O = glycerol + (9Z)-octadecenoate + H(+) [RHEA:38487]
  1,2,3-tri-(9Z-octadecenoyl)-glycerol + H2O = di-(9Z)-octadecenoylglycerol + (9Z)-octadecenoate + H(+) [RHEA:38575]
  2-(9Z-octadecenoyl)-glycerol + H2O = glycerol + (9Z)-octadecenoate + H(+) [RHEA:38491]
  1,2-di-(9Z-octadecenoyl)-glycerol + (9Z)-octadecenoate + H(+) = 1,2,3-tri-(9Z-octadecenoyl)-glycerol + H2O [RHEA:38379]
  2-(5Z,8Z,11Z,14Z-eicosatetraenoyl)-glycerol + H2O = glycerol + (5Z,8Z,11Z,14Z)-eicosatetraenoate + H(+) [RHEA:26132]
  a monoacylglycerol + H2O = glycerol + a fatty acid + H(+) [RHEA:15245]
  1,3-di-(9Z-octadecenoyl)-glycerol + H2O = 1-(9Z-octadecenoyl)-glycerol + (9Z)-octadecenoate + H(+) [RHEA:39939]
  1-O-hexadecyl-2-acetyl-sn-glycerol + H2O = 1-O-hexadecyl-sn-glycerol + acetate + H(+) [RHEA:38563]
  cholesteryl (9Z-octadecenoate) + H2O = cholesterol + (9Z)-octadecenoate + H(+) [RHEA:33875]
  2,3-di-(9Z)-octadecenoyl-sn-glycerol + H2O = 2-(9Z-octadecenoyl)-glycerol + (9Z)-octadecenoate + H(+) [RHEA:38383]
  1,2-di-(9Z-octadecenoyl)-glycerol + H2O = 2-(9Z-octadecenoyl)-glycerol + (9Z)-octadecenoate + H(+) [RHEA:38659]
  all-trans-retinyl hexadecanoate + H2O = all-trans-retinol + hexadecanoate + H(+) [RHEA:13933]
  1,2-di-(9Z-octadecenoyl)-sn-glycerol + H2O = (9Z-octadecenoyl)-glycerol + (9Z)-octadecenoate + H(+) [RHEA:39935]
  1,2-di-(9Z-octadecenoyl)-glycerol + H2O = (9Z-octadecenoyl)-glycerol + (9Z)-octadecenoate + H(+) [RHEA:38455]
  a diacylglycerol + H2O = a monoacylglycerol + a fatty acid + H(+) [RHEA:32731]
Member: triacylglycerol lipase (EC 3.1.1.3); hormone-sensitive lipase (EC 3.1.1.79). Genes: LOC114667928 (A0A8C4T2E9)
  a triacylglycerol + H2O = a diacylglycerol + a fatty acid + H(+) [RHEA:12044]
  1-(9Z-octadecenoyl)-glycerol + H2O = glycerol + (9Z)-octadecenoate + H(+) [RHEA:38487]
  1,2,3-tri-(9Z-octadecenoyl)-glycerol + H2O = di-(9Z)-octadecenoylglycerol + (9Z)-octadecenoate + H(+) [RHEA:38575]
  2-(9Z-octadecenoyl)-glycerol + H2O = glycerol + (9Z)-octadecenoate + H(+) [RHEA:38491]
  1,2-di-(9Z-octadecenoyl)-glycerol + (9Z)-octadecenoate + H(+) = 1,2,3-tri-(9Z-octadecenoyl)-glycerol + H2O [RHEA:38379]
  2-(5Z,8Z,11Z,14Z-eicosatetraenoyl)-glycerol + H2O = glycerol + (5Z,8Z,11Z,14Z)-eicosatetraenoate + H(+) [RHEA:26132]
  a monoacylglycerol + H2O = glycerol + a fatty acid + H(+) [RHEA:15245]
  1,3-di-(9Z-octadecenoyl)-glycerol + H2O = 1-(9Z-octadecenoyl)-glycerol + (9Z)-octadecenoate + H(+) [RHEA:39939]
  1-O-hexadecyl-2-acetyl-sn-glycerol + H2O = 1-O-hexadecyl-sn-glycerol + acetate + H(+) [RHEA:38563]
  cholesteryl (9Z-octadecenoate) + H2O = cholesterol + (9Z)-octadecenoate + H(+) [RHEA:33875]
  1,2-di-(9Z-octadecenoyl)-sn-glycerol + H2O = (9Z-octadecenoyl)-glycerol + (9Z)-octadecenoate + H(+) [RHEA:39935]
  2,3-di-(9Z)-octadecenoyl-sn-glycerol + H2O = 2-(9Z-octadecenoyl)-glycerol + (9Z)-octadecenoate + H(+) [RHEA:38383]
  1,2-di-(9Z-octadecenoyl)-glycerol + H2O = 2-(9Z-octadecenoyl)-glycerol + (9Z)-octadecenoate + H(+) [RHEA:38659]
  all-trans-retinyl hexadecanoate + H2O = all-trans-retinol + hexadecanoate + H(+) [RHEA:13933]
  1,2-di-(9Z-octadecenoyl)-glycerol + H2O = (9Z-octadecenoyl)-glycerol + (9Z)-octadecenoate + H(+) [RHEA:38455]
  a diacylglycerol + H2O = a monoacylglycerol + a fatty acid + H(+) [RHEA:32731]
Member: triacylglycerol lipase (EC 3.1.1.3); hormone-sensitive lipase (EC 3.1.1.79). Genes: LIPE (A0A8C4T5R8)
  a triacylglycerol + H2O = a diacylglycerol + a fatty acid + H(+) [RHEA:12044]
  1-(9Z-octadecenoyl)-glycerol + H2O = glycerol + (9Z)-octadecenoate + H(+) [RHEA:38487]
  1,2,3-tri-(9Z-octadecenoyl)-glycerol + H2O = di-(9Z)-octadecenoylglycerol + (9Z)-octadecenoate + H(+) [RHEA:38575]
  2-(9Z-octadecenoyl)-glycerol + H2O = glycerol + (9Z)-octadecenoate + H(+) [RHEA:38491]
  1,2-di-(9Z-octadecenoyl)-glycerol + (9Z)-octadecenoate + H(+) = 1,2,3-tri-(9Z-octadecenoyl)-glycerol + H2O [RHEA:38379]
  2-(5Z,8Z,11Z,14Z-eicosatetraenoyl)-glycerol + H2O = glycerol + (5Z,8Z,11Z,14Z)-eicosatetraenoate + H(+) [RHEA:26132]
  1,2-di-(9Z-octadecenoyl)-glycerol + H2O = (9Z-octadecenoyl)-glycerol + (9Z)-octadecenoate + H(+) [RHEA:38455]
  1-O-hexadecyl-2-acetyl-sn-glycerol + H2O = 1-O-hexadecyl-sn-glycerol + acetate + H(+) [RHEA:38563]
  1,3-di-(9Z-octadecenoyl)-glycerol + H2O = 1-(9Z-octadecenoyl)-glycerol + (9Z)-octadecenoate + H(+) [RHEA:39939]
  2,3-di-(9Z)-octadecenoyl-sn-glycerol + H2O = 2-(9Z-octadecenoyl)-glycerol + (9Z)-octadecenoate + H(+) [RHEA:38383]
  1,2-di-(9Z-octadecenoyl)-glycerol + H2O = 2-(9Z-octadecenoyl)-glycerol + (9Z)-octadecenoate + H(+) [RHEA:38659]
  a diacylglycerol + H2O = a monoacylglycerol + a fatty acid + H(+) [RHEA:32731]
  cholesteryl (9Z-octadecenoate) + H2O = cholesterol + (9Z)-octadecenoate + H(+) [RHEA:33875]
  a monoacylglycerol + H2O = glycerol + a fatty acid + H(+) [RHEA:15245]
  all-trans-retinyl hexadecanoate + H2O = all-trans-retinol + hexadecanoate + H(+) [RHEA:13933]
  1,2-di-(9Z-octadecenoyl)-sn-glycerol + H2O = (9Z-octadecenoyl)-glycerol + (9Z)-octadecenoate + H(+) [RHEA:39935]
Member: triacylglycerol lipase (EC 3.1.1.3); hormone-sensitive lipase (EC 3.1.1.79). Genes: LOC114667928 (A0A8C4T5B4)
  a triacylglycerol + H2O = a diacylglycerol + a fatty acid + H(+) [RHEA:12044]
  1-(9Z-octadecenoyl)-glycerol + H2O = glycerol + (9Z)-octadecenoate + H(+) [RHEA:38487]
  1,2,3-tri-(9Z-octadecenoyl)-glycerol + H2O = di-(9Z)-octadecenoylglycerol + (9Z)-octadecenoate + H(+) [RHEA:38575]
  2-(9Z-octadecenoyl)-glycerol + H2O = glycerol + (9Z)-octadecenoate + H(+) [RHEA:38491]
  1,2-di-(9Z-octadecenoyl)-glycerol + (9Z)-octadecenoate + H(+) = 1,2,3-tri-(9Z-octadecenoyl)-glycerol + H2O [RHEA:38379]
  2-(5Z,8Z,11Z,14Z-eicosatetraenoyl)-glycerol + H2O = glycerol + (5Z,8Z,11Z,14Z)-eicosatetraenoate + H(+) [RHEA:26132]
  1,2-di-(9Z-octadecenoyl)-glycerol + H2O = (9Z-octadecenoyl)-glycerol + (9Z)-octadecenoate + H(+) [RHEA:38455]
  1,3-di-(9Z-octadecenoyl)-glycerol + H2O = 1-(9Z-octadecenoyl)-glycerol + (9Z)-octadecenoate + H(+) [RHEA:39939]
  2,3-di-(9Z)-octadecenoyl-sn-glycerol + H2O = 2-(9Z-octadecenoyl)-glycerol + (9Z)-octadecenoate + H(+) [RHEA:38383]
  1,2-di-(9Z-octadecenoyl)-glycerol + H2O = 2-(9Z-octadecenoyl)-glycerol + (9Z)-octadecenoate + H(+) [RHEA:38659]
  cholesteryl (9Z-octadecenoate) + H2O = cholesterol + (9Z)-octadecenoate + H(+) [RHEA:33875]
  1,2-di-(9Z-octadecenoyl)-sn-glycerol + H2O = (9Z-octadecenoyl)-glycerol + (9Z)-octadecenoate + H(+) [RHEA:39935]
  1-O-hexadecyl-2-acetyl-sn-glycerol + H2O = 1-O-hexadecyl-sn-glycerol + acetate + H(+) [RHEA:38563]
  a monoacylglycerol + H2O = glycerol + a fatty acid + H(+) [RHEA:15245]
  a diacylglycerol + H2O = a monoacylglycerol + a fatty acid + H(+) [RHEA:32731]
  all-trans-retinyl hexadecanoate + H2O = all-trans-retinol + hexadecanoate + H(+) [RHEA:13933]
Member: triacylglycerol lipase (EC 3.1.1.3); hormone-sensitive lipase (EC 3.1.1.79). Genes: LOC114667928 (A0A8C4T4U8)
  a triacylglycerol + H2O = a diacylglycerol + a fatty acid + H(+) [RHEA:12044]
  1-(9Z-octadecenoyl)-glycerol + H2O = glycerol + (9Z)-octadecenoate + H(+) [RHEA:38487]
  1,2,3-tri-(9Z-octadecenoyl)-glycerol + H2O = di-(9Z)-octadecenoylglycerol + (9Z)-octadecenoate + H(+) [RHEA:38575]
  2-(9Z-octadecenoyl)-glycerol + H2O = glycerol + (9Z)-octadecenoate + H(+) [RHEA:38491]
  1,2-di-(9Z-octadecenoyl)-glycerol + (9Z)-octadecenoate + H(+) = 1,2,3-tri-(9Z-octadecenoyl)-glycerol + H2O [RHEA:38379]
  2-(5Z,8Z,11Z,14Z-eicosatetraenoyl)-glycerol + H2O = glycerol + (5Z,8Z,11Z,14Z)-eicosatetraenoate + H(+) [RHEA:26132]
  1,2-di-(9Z-octadecenoyl)-sn-glycerol + H2O = (9Z-octadecenoyl)-glycerol + (9Z)-octadecenoate + H(+) [RHEA:39935]
  1-O-hexadecyl-2-acetyl-sn-glycerol + H2O = 1-O-hexadecyl-sn-glycerol + acetate + H(+) [RHEA:38563]
  cholesteryl (9Z-octadecenoate) + H2O = cholesterol + (9Z)-octadecenoate + H(+) [RHEA:33875]
  2,3-di-(9Z)-octadecenoyl-sn-glycerol + H2O = 2-(9Z-octadecenoyl)-glycerol + (9Z)-octadecenoate + H(+) [RHEA:38383]
  1,2-di-(9Z-octadecenoyl)-glycerol + H2O = 2-(9Z-octadecenoyl)-glycerol + (9Z)-octadecenoate + H(+) [RHEA:38659]
  1,2-di-(9Z-octadecenoyl)-glycerol + H2O = (9Z-octadecenoyl)-glycerol + (9Z)-octadecenoate + H(+) [RHEA:38455]
  1,3-di-(9Z-octadecenoyl)-glycerol + H2O = 1-(9Z-octadecenoyl)-glycerol + (9Z)-octadecenoate + H(+) [RHEA:39939]
  a monoacylglycerol + H2O = glycerol + a fatty acid + H(+) [RHEA:15245]
  all-trans-retinyl hexadecanoate + H2O = all-trans-retinol + hexadecanoate + H(+) [RHEA:13933]
  a diacylglycerol + H2O = a monoacylglycerol + a fatty acid + H(+) [RHEA:32731]
